L-phenylalanine biosynthesis in Vitreoscilla filiformis

Class: Amino-acid biosynthesis. Proteins placed by automatic annotation (unreviewed entries).

Sub-pathway: phenylpyruvate from prephenate
Step 1 of 1: prephenate dehydratase (EC 4.2.1.51); chorismate mutase (EC 5.4.99.5). Genes: VITFI_CDS2411 (A0A221KGZ0)
  prephenate + H(+) = 3-phenylpyruvate + CO2 + H2O [RHEA:21648]
  chorismate = prephenate [RHEA:13897]
